Organism: Malus domestica
Source: MapMan bin assignment (PLAZA 5.0)

Genes assigned to this bin (2):
- MD13G1162200
- MD16G1162000

MapMan bin: Protein biosynthesis > ribosome biogenesis > rRNA biosynthesis > ITS2 rRNA removal > rRNA processing factor (APUM24)
Identifier: 17.1.1.9.3
Parent bin: Protein biosynthesis > ribosome biogenesis > rRNA biosynthesis > ITS2 rRNA removal
